Siroheme biosynthesis in Caballeronia ptereochthonis

Class: Porphyrin-containing compound metabolism. Proteins placed by automatic annotation (unreviewed entries).

Other members. Genes: AWB83_00847 (A0A157ZPC4), AWB83_04308 (A0A158CG99), AWB83_06069 (A0A158DYB0)
